Ubiquinone biosynthesis in Symbiodinium necroappetens

Class: Cofactor biosynthesis. Proteins placed by automatic annotation (unreviewed entries).

Member: 2-methoxy-6-polyprenyl-1,4-benzoquinol methylase (EC 2.1.1.201). Genes: hslU (SNEC2469_LOCUS16395, A0A812UEK5)
  a 2-methoxy-6-(all-trans-polyprenyl)benzene-1,4-diol + S-adenosyl-L-methionine = a 5-methoxy-2-methyl-3-(all-trans-polyprenyl)benzene-1,4-diol + S-adenosyl-L-homocysteine + H(+) [RHEA:28286]
Member: 4-hydroxybenzoate polyprenyltransferase (EC 2.5.1.39). Genes: ubiA (SNEC2469_LOCUS16435, A0A812U7Z6)
  an all-trans-polyprenyl diphosphate + 4-hydroxybenzoate = a 4-hydroxy-3-(all-trans-polyprenyl)benzoate + diphosphate [RHEA:44504]
